Multi-process regulation > Programmed Cell Death (PCD) system > PCD suppressor (BI-1)
Beta vulgaris, MapMan bin assignment (PLAZA 5.0)

Identifier: 27.2.3
Parent bin: Multi-process regulation > Programmed Cell Death (PCD) system

Genes assigned to this bin (1):
- EL10Ac5g12286
